CTP biosynthesis via de novo pathway in Ornithinicoccus hortensis

Class: Pyrimidine metabolism. Proteins placed by automatic annotation (unreviewed entries).

Sub-pathway: UDP from UMP (UMPK route)
Step 1 of 1: UMP kinase (EC 2.7.4.22). Genes: pyrH (FB467_1890, A0A542YRP4)
  UMP + ATP = UDP + ADP [RHEA:24400]

Sub-pathway: CTP from UDP
Step 2 of 2: CTP synthase (glutamine hydrolyzing) (EC 6.3.4.2). Genes: pyrG (FB467_2137, A0A542YST2)
  UTP + L-glutamine + ATP + H2O = CTP + L-glutamate + ADP + phosphate + 2 H(+) [RHEA:26426]
  UTP + NH4(+) + ATP = CTP + ADP + phosphate + 2 H(+) [RHEA:16597]
  L-glutamine + H2O = L-glutamate + NH4(+) [RHEA:15889]
